Heme A biosynthesis in Azospirillum ramasamyi

Class: Porphyrin-containing compound metabolism. Proteins placed by automatic annotation (unreviewed entries).

Sub-pathway: heme A from heme O
Step 1 of 1: heme a synthase (EC 1.17.99.9). Genes: ctaA (DM194_10305, A0A2U9S4V8)
  Fe(II)-heme o + 2 A + H2O = Fe(II)-heme a + 2 AH2 [RHEA:63388]
